Organism: Malus domestica
Source: MapMan bin assignment (PLAZA 5.0)

Genes assigned to this bin (18):
MD02G1133000, MD15G1079000, MD15G1230800, MD01G1148000, MD11G1111700, MD02G1114900, MD12G1012600, MD05G1307400, MD14G1235800, MD11G1118500, MD00G1207300, MD14G1010400, MD06G1231300, MD08G1096300, MD03G1106400, MD07G1215100, MD15G1245600, MD10G1286500

MapMan bin: RNA biosynthesis > transcriptional regulation > Homeobox  transcription factor superfamily > transcription factor (WOX)
Identifier: 15.5.3.6
Parent bin: RNA biosynthesis > transcriptional regulation > Homeobox  transcription factor superfamily
